A KEGG organism pathway
Organism: Paenarthrobacter nicotinovorans (Prokaryotes > Bacteria > Actinomycetota > Paenarthrobacter)
Projected from a reference pathway through KEGG orthologs, so not all of it need apply to this organism.
Only part of this genome's gene assignments is listed here.

Reactions:
- L-Tyrosine <=> 3-(4-Hydroxyphenyl)pyruvate. L-Tyrosine + 2-Oxoglutarate <=> 3-(4-Hydroxyphenyl)pyruvate + L-Glutamate (R00734, EC 2.6.1.1). Catalysed by aspartate aminotransferase: JMY29_18900.

The pathway described above: Novobiocin biosynthesis - Paenarthrobacter nicotinovorans
KEGG pathway pnv00401
Class: Metabolism > Biosynthesis of other secondary metabolites
